Acetyl-CoA biosynthesis in Snuella sedimenti

Class: Metabolic intermediate biosynthesis. Proteins placed by automatic annotation (unreviewed entries).

Sub-pathway: acetyl-CoA from acetate
Step 1 of 2: acetate kinase (EC 2.7.2.1). Genes: ackA (JF259_00675, A0A8J7IF83)
  acetate + ATP = acetyl phosphate + ADP [RHEA:11352]
Step 2 of 2: phosphate acetyltransferase (EC 2.3.1.8). Genes: pta (JF259_00670, A0A8J7IEJ3)
  acetyl-CoA + phosphate = acetyl phosphate + CoA [RHEA:19521]
